Pathway: RNA polymerase - Streptomyces genisteinicus
KEGG pathway sgj03020
Organism: Streptomyces genisteinicus (Prokaryotes > Bacteria > Actinomycetota > Streptomyces)
Derived from the reference map by orthology, which does not show that the pathway is active here.
Class: Genetic Information Processing > Transcription

[Genes]
* rpoB (IAG43_18680): DNA-directed RNA polymerase subunit beta [K03043; EC 2.7.7.6]
* IAG43_18685: DNA-directed RNA polymerase subunit beta' [K03046; EC 2.7.7.6]
* IAG43_18880: DNA-directed RNA polymerase subunit alpha [K03040; EC 2.7.7.6]
* IAG43_04705: DNA-directed RNA polymerase subunit omega [K03060; EC 2.7.7.6]
